Peptidyl-diphthamide biosynthesis in Aspergillus bombycis

Class: Protein modification. Proteins placed by automatic annotation (unreviewed entries).

Member: 2-(3-amino-3-carboxypropyl)histidine synthase (EC 2.5.1.108). Genes: ABOM_006325 (A0A1F8A120)
  L-histidyl-[translation elongation factor 2] + S-adenosyl-L-methionine = 2-[(3S)-amino-3-carboxypropyl]-L-histidyl-[translation elongation factor 2] + S-methyl-5'-thioadenosine + H(+) [RHEA:36783]
Member: diphthine methyl ester synthase (EC 2.1.1.314). Genes: ABOM_002488 (A0A1F8AAW3)
  2-[(3S)-amino-3-carboxypropyl]-L-histidyl-[translation elongation factor 2] + 4 S-adenosyl-L-methionine = diphthine methyl ester-[translation elongation factor 2] + 4 S-adenosyl-L-homocysteine + 3 H(+) [RHEA:42652]
Member. Genes: ABOM_010186 (A0A1F7ZPY2)
  [3Fe-4S](1+)-[protein] + Fe(2+)-[Dph3] = [3Fe-4S](0)-[protein] + Fe(3+)-[Dph3] [RHEA:71235]
  2 [3Fe-4S](0)-[protein] + 2 Fe(2+)-[Dph3] + NADH = 2 [4Fe-4S](1+)-[protein] + 2 [Dph3] + NAD(+) + H(+) [RHEA:71239]
Other members. Genes: ABOM_008084 (A0A1F7ZVL7), ABOM_007039 (A0A1F7ZYF7)
